Organism: Streptomyces dysideae. Proteins placed by automatic annotation (unreviewed entries).

Sub-pathway: (S)-tetrahydrodipicolinate from L-aspartate
Step 1 of 4: aspartate kinase (EC 2.7.2.4). Genes: AQJ91_33545 (A0A101UU95)
  L-aspartate + ATP = 4-phospho-L-aspartate + ADP [RHEA:23776]
Step 2 of 4: aspartate-semialdehyde dehydrogenase (EC 1.2.1.11). Genes: asd (AQJ91_33550, A0A101UU56), asd (AQJ91_05460, A0A117S2I0)
  L-aspartate 4-semialdehyde + phosphate + NADP(+) = 4-phospho-L-aspartate + NADPH + H(+) [RHEA:24284]
Step 3 of 4: 4-hydroxy-tetrahydrodipicolinate synthase (EC 4.3.3.7). Genes: dapA (AQJ91_45195, A0A101UPW5), dapA (AQJ91_02445, A0A101V554), dapA (AQJ91_27330, A0A117RZY8)
  L-aspartate 4-semialdehyde + pyruvate = (2S,4S)-4-hydroxy-2,3,4,5-tetrahydrodipicolinate + H2O + H(+) [RHEA:34171]
Step 4 of 4: 4-hydroxy-tetrahydrodipicolinate reductase (EC 1.17.1.8). Genes: dapB (AQJ91_45215, A0A124IDC2)
  (S)-2,3,4,5-tetrahydrodipicolinate + NADP(+) + H2O = (2S,4S)-4-hydroxy-2,3,4,5-tetrahydrodipicolinate + NADPH + H(+) [RHEA:35331]
  (S)-2,3,4,5-tetrahydrodipicolinate + NAD(+) + H2O = (2S,4S)-4-hydroxy-2,3,4,5-tetrahydrodipicolinate + NADH + H(+) [RHEA:35323]

Sub-pathway: LL-2,6-diaminopimelate from (S)-tetrahydrodipicolinate (succinylase route)
Step 1 of 3: 2,3,4,5-tetrahydropyridine-2,6-dicarboxylate N-succinyltransferase (EC 2.3.1.117). Genes: dapD (AQJ91_02435, A0A101V555)
  (S)-2,3,4,5-tetrahydrodipicolinate + succinyl-CoA + H2O = (S)-2-succinylamino-6-oxoheptanedioate + CoA [RHEA:17325]

Sub-pathway: DL-2,6-diaminopimelate from LL-2,6-diaminopimelate
Step 1 of 1: diaminopimelate epimerase (EC 5.1.1.7). Genes: dapF (AQJ91_29485, A0A101UVB1), dapF (AQJ91_18330, A0A101UZJ1)
  (2S,6S)-2,6-diaminopimelate = meso-2,6-diaminopimelate [RHEA:15393]

Sub-pathway: L-lysine from DL-2,6-diaminopimelate
Step 1 of 1: diaminopimelate decarboxylase (EC 4.1.1.20). Genes: lysA (AQJ91_34805, A0A101UTP4)
  meso-2,6-diaminopimelate + H(+) = L-lysine + CO2 [RHEA:15101]

Pathway: L-lysine biosynthesis via DAP pathway (amino-acid biosynthesis) in Streptomyces dysideae.
